Organism: Chamaesiphon minutus PCC 6605. Proteins placed by automatic annotation (unreviewed entries).

Member: 5-amino-6-(D-ribitylamino)uracil--L-tyrosine 4-hydroxyphenyl transferase (EC 2.5.1.147). Genes: cofH (Cha6605_0213, K9U9K4)
  5-amino-6-(D-ribitylamino)uracil + L-tyrosine + S-adenosyl-L-methionine = 5-amino-5-(4-hydroxybenzyl)-6-(D-ribitylimino)-5,6-dihydrouracil + 2-iminoacetate + 5'-deoxyadenosine + L-methionine + H(+) [RHEA:55200]
Member: 7,8-didemethyl-8-hydroxy-5-deazariboflavin synthase (EC 4.3.1.32). Genes: cofG (Cha6605_3166, K9UH91)
  5-amino-5-(4-hydroxybenzyl)-6-(D-ribitylimino)-5,6-dihydrouracil + S-adenosyl-L-methionine = 7,8-didemethyl-8-hydroxy-5-deazariboflavin + 5'-deoxyadenosine + L-methionine + NH4(+) + H(+) [RHEA:55204]

Pathway: coenzyme F0 biosynthesis (cofactor biosynthesis) in Chamaesiphon minutus PCC 6605.
